Target: POU3F3
Organism: Homo sapiens
Evidence: text mining, prediction, high-throughput screens or automatic expansion of pathway diagrams; not curated as such by hand
Identifier: P20264
Protein name: POU domain, class 3, transcription factor 3

Text-mined or predicted regulation:
Transcription factors without a cited paper, each regulates transcription of POU3F3: CTBP2, SUZ12, TCF12 [ENCODE-proximal]; CTCF, E2F1, EGR1, FOXA1, HNF4A, MITF, PRDM14, STAT1 [PAZAR, DoRothEA confidence D]